Organism: Rattus norvegicus

Ligands in cell-cell communication lists:
1. Apob (Apolipoprotein B-100): listed by ConnectomeDB2025; inferred from the human pair; PMID 18948618
2. App (Amyloid-beta precursor protein): listed by ConnectomeDB2025; inferred from the human pair; PMID 30232325
3. Ccn2 (CCN family member 2): listed by ConnectomeDB2025; inferred from the human pair; PMID 15105373
4. Dkk1: listed by ConnectomeDB2025; inferred from the human pair; PMID 11357136, 11433302, 11448771, 20093360
5. Dkk2: listed by ConnectomeDB2025; inferred from the human pair; PMID 11357136, 11742004, 12527209
6. Dkk4: listed by ConnectomeDB2025; inferred from the human pair; PMID 29925589
7. Draxin: listed by ConnectomeDB2025; inferred from the human pair; PMID 19857465
8. Igfbp4 (Insulin-like growth factor-binding protein 4): listed by ConnectomeDB2025; inferred from the human pair; PMID 18528331
9. Pth (Parathyroid hormone): listed by ConnectomeDB2025; inferred from the human pair; PMID 22589223
10. Rspo1: listed by ConnectomeDB2025; inferred from the human pair; PMID 16543246, 18400942
11. Rspo3: listed by ConnectomeDB2025; inferred from the human pair; PMID 16543246
12. Selenop (Selenoprotein P): listed by ConnectomeDB2025; inferred from the human pair; PMID 37166989
13. Smoc2: listed by ConnectomeDB2025; inferred from the human pair; PMID 30594556
14. Sost (Sclerostin): listed by ConnectomeDB2025; inferred from the human pair; PMID 15778503
15. Sostdc1 (Sclerostin domain-containing protein 1): listed by ConnectomeDB2025; inferred from the human pair; PMID 12900447, 19553665
16. Tgm2 (Protein-glutamine gamma-glutamyltransferase 2): listed by ConnectomeDB2025; inferred from the human pair; PMID 18405667
17. Wnt1: listed by ConnectomeDB2025; inferred from the human pair; PMID 11029007, 20713706, 33545636
18. Wnt10a: listed by ConnectomeDB2025; inferred from the human pair; PMID 20713706
19. Wnt10b: listed by ConnectomeDB2025; inferred from the human pair; PMID 20713706, 30594556
20. Wnt2: listed by ConnectomeDB2025; inferred from the human pair; PMID 20713706
21. Wnt3: listed by ConnectomeDB2025; inferred from the human pair; PMID 18528331, 20713706, 33545636
22. Wnt3a: listed by ConnectomeDB2025; inferred from the human pair; PMID 12897152, 20093360, 20713706, 30594556, 33545636
23. Wnt4 (Protein Wnt-4): listed by ConnectomeDB2025; inferred from the human pair; PMID 31216173
24. Wnt5a (Protein Wnt-5a): listed by ConnectomeDB2025; inferred from the human pair; PMID 19056682
25. Wnt6: listed by ConnectomeDB2025; inferred from the human pair; PMID 20713706, 33545636
26. Wnt7a: listed by ConnectomeDB2025; inferred from the human pair; PMID 12857724, 20713706, 30304675
27. Wnt7b: listed by ConnectomeDB2025; inferred from the human pair; PMID 20713706, 33545636
28. Wnt8a: listed by ConnectomeDB2025; inferred from the human pair; PMID 12900447, 33545636
29. Wnt8b: listed by ConnectomeDB2025; inferred from the human pair; PMID 12900447, 33545636
30. Wnt9a: listed by ConnectomeDB2025; inferred from the human pair; PMID 20713706, 33545636
31. Wnt9b: listed by ConnectomeDB2025; inferred from the human pair; PMID 20093360

Receptor: Lrp6